# Cell cycle organisation > cell cycle control > cyclin-dependent regulation > cyclin-dependent protein kinase complex > catalytic component CDKB

Organism: Punica granatum
Source: MapMan bin assignment (PLAZA 5.0)

Genes assigned to this bin (2):
- PGR031G0348
- PGR083G0146

Identifier: 13.1.1.2.2
Parent bin: Cell cycle organisation > cell cycle control > cyclin-dependent regulation > cyclin-dependent protein kinase complex
